# RNA processing > RNA surveillance > exosome complex > associated co-factor activities

Organism: Physcomitrium patens
Source: MapMan bin assignment (PLAZA 5.0)

RNA processing > RNA surveillance > exosome complex > associated co-factor activities > exoribonuclease (RRP6L) (2):
- LOC112281306 (uncharacterized LOC112281306)
- LOC112295093 (protein RRP6-like 3)

RNA processing > RNA surveillance > exosome complex > associated co-factor activities > exoribonuclease (Dis3/RRP44) (1):
LOC112293759

RNA processing > RNA surveillance > exosome complex > associated co-factor activities > Nuclear Exosome Targeting (NEXT) activation complex (2):
LOC112287773, LOC112291762

RNA processing > RNA surveillance > exosome complex > associated co-factor activities > RNA degradation surveillance factor (SOP1) (1):
- LOC112292602 (uncharacterized LOC112292602)

RNA processing > RNA surveillance > exosome complex > associated co-factor activities > poly(A) RNA polymerase (TRF4) (1):
LOC112276814

RNA processing > RNA surveillance > exosome complex > associated co-factor activities > SUPERKILLER (SKI) regulation complex (5):
- Pp3c2_28090
- Pp3c2_28110
- LOC112282947 (uncharacterized LOC112282947)
- LOC112286737 (tetratricopeptide repeat protein SKI3)
- LOC112273341 (DExH-box ATP-dependent RNA helicase DExH11)

Identifier: 16.4.1.2
Parent bin: RNA processing > RNA surveillance > exosome complex
Child terms with annotated genes: RNA processing > RNA surveillance > exosome complex > associated co-factor activities > exoribonuclease (RRP6L) (2); RNA processing > RNA surveillance > exosome complex > associated co-factor activities > exoribonuclease (Dis3/RRP44) (1); RNA processing > RNA surveillance > exosome complex > associated co-factor activities > Nuclear Exosome Targeting (NEXT) activation complex (2); RNA processing > RNA surveillance > exosome complex > associated co-factor activities > RNA degradation surveillance factor (SOP1) (1); RNA processing > RNA surveillance > exosome complex > associated co-factor activities > poly(A) RNA polymerase (TRF4) (1); RNA processing > RNA surveillance > exosome complex > associated co-factor activities > SUPERKILLER (SKI) regulation complex (5)
